Peptidyl-diphthamide biosynthesis in Agelaius phoeniceus

Class: Protein modification. Proteins placed by automatic annotation (unreviewed entries).

Member: diphthine--ammonia ligase (EC 6.3.1.14). Genes: Dph6 (AGEPHO_R11474, A0A7K7K1N5)
  diphthine-[translation elongation factor 2] + NH4(+) + ATP = diphthamide-[translation elongation factor 2] + AMP + diphosphate + H(+) [RHEA:19753]
Member: 2-(3-amino-3-carboxypropyl)histidine synthase (EC 2.5.1.108). Genes: Dph1 (AGEPHO_R09265, A0A7K7K202)
  L-histidyl-[translation elongation factor 2] + S-adenosyl-L-methionine = 2-[(3S)-amino-3-carboxypropyl]-L-histidyl-[translation elongation factor 2] + S-methyl-5'-thioadenosine + H(+) [RHEA:36783]
Member: diphthine methyl ester synthase (EC 2.1.1.314). Genes: Dph5 (AGEPHO_R00470, A0A7K7JXI0)
  2-[(3S)-amino-3-carboxypropyl]-L-histidyl-[translation elongation factor 2] + 4 S-adenosyl-L-methionine = diphthine methyl ester-[translation elongation factor 2] + 4 S-adenosyl-L-homocysteine + 3 H(+) [RHEA:42652]
Other members. Genes: Dph2 (AGEPHO_R01726, A0A7K7K1I1)
